Organism: Ancylomarina euxina. Proteins placed by automatic annotation (unreviewed entries).

Sub-pathway: 1,4-dihydroxy-2-naphthoate from chorismate
Step 2 of 7: 2-succinyl-5-enolpyruvyl-6-hydroxy-3-cyclohexene-1-carboxylic-acid synthase (EC 2.2.1.9). Genes: menD (DWB61_08520, A0A425Y1G3)
  isochorismate + 2-oxoglutarate + H(+) = 5-enolpyruvoyl-6-hydroxy-2-succinyl-cyclohex-3-ene-1-carboxylate + CO2 [RHEA:25593]
Step 6 of 7: 1,4-dihydroxy-2-naphthoyl-CoA synthase (EC 4.1.3.36). Genes: menB (DWB61_08515, A0A425Y1I4)
  2-succinylbenzoyl-CoA + H(+) = 1,4-dihydroxy-2-naphthoyl-CoA + H2O [RHEA:26562]

Pathway: 1,4-dihydroxy-2-naphthoate biosynthesis (quinol/quinone metabolism) in Ancylomarina euxina.
